Vesicle trafficking > post-Golgi trafficking > target membrane fusion > membrane fusion complexes > Qb-type SNARE components > membrin-group component
Cucumis sativus L., MapMan bin assignment (PLAZA 5.0)

Identifier: 22.3.5.1.2.2
Parent bin: Vesicle trafficking > post-Golgi trafficking > target membrane fusion > membrane fusion complexes > Qb-type SNARE components

Genes assigned to this bin (1):
- CsaV3_4G012110
